Organism: Candidatus Nesciobacter abundans. Proteins placed by automatic annotation (unreviewed entries).

Sub-pathway: CTP from UDP
Step 2 of 2: CTP synthase (glutamine hydrolyzing) (EC 6.3.4.2). Genes: FZC36_00135 (A0A5C0UH28)
  UTP + L-glutamine + ATP + H2O = CTP + L-glutamate + ADP + phosphate + 2 H(+) [RHEA:26426]

Pathway: CTP biosynthesis via de novo pathway (pyrimidine metabolism) in Candidatus Nesciobacter abundans.
